# Oxidative phosphorylation - Nereida sp. NH-UV-3
KEGG pathway ner00190
Organism: Nereida sp. NH-UV-3 (Prokaryotes > Bacteria > Alphaproteobacteria > Nereida)
Genes are placed on KEGG's reference pathway by orthology. The organism may not use every step.
Only part of this genome's gene assignments is listed here.
Class: Metabolism > Energy metabolism

Reactions:
* Succinate + Quinone => Fumarate + Hydroquinone. Quinone + Succinate <=> Hydroquinone + Fumarate (R02164, EC 1.3.5.1). Catalysed by succinate dehydrogenase flavoprotein subunit: sdhA (NeNHUV3_20340); succinate dehydrogenase iron-sulfur subunit: sdhB (NeNHUV3_20360).
* Ubiquinone + NADH + H+ => Ubiquinol + NAD+. Ubiquinone + NADH + H+ + 4 H+ <=> Ubiquinol + NAD+ + 4 H+ (R11945, EC 7.1.1.2). Catalysed by NADH-quinone oxidoreductase subunit A: ndhC (NeNHUV3_06650); NADH-quinone oxidoreductase subunit B: nuoB (NeNHUV3_06640); NADH-quinone oxidoreductase subunit D: nuoD (NeNHUV3_06620); NADH-quinone oxidoreductase subunit F: nqo1 (NeNHUV3_06580); NADH-quinone oxidoreductase subunit H: nuoH (NeNHUV3_06540); NADH-quinone oxidoreductase subunit I: nuoI (NeNHUV3_06530); NADH-quinone oxidoreductase subunit J: nuoJ (NeNHUV3_06510); NADH-quinone oxidoreductase subunit K: nuoK (NeNHUV3_06500); NADH-quinone oxidoreductase subunit M: nuoM (NeNHUV3_06480).

Other genes on the map:
* petB (NeNHUV3_14830): ubiquinol-cytochrome c reductase cytochrome b subunit [K00412]
* atpE (NeNHUV3_19650): F-type H+-transporting ATPase subunit c [K02110]
* atpA (NeNHUV3_21160): F-type H+/Na+-transporting ATPase subunit alpha [K02111; EC 7.1.2.2, 7.2.2.1]
* atpD (NeNHUV3_21180): F-type H+/Na+-transporting ATPase subunit beta [K02112; EC 7.1.2.2, 7.2.2.1]
* atpC (NeNHUV3_21190): F-type H+-transporting ATPase subunit epsilon [K02114]
* atpG_2 (NeNHUV3_21170): F-type H+-transporting ATPase subunit gamma [K02115]
* ctaDII (NeNHUV3_23880): cytochrome c oxidase subunit I [K02274; EC 7.1.1.9]
* ctaE (NeNHUV3_22600): cytochrome c oxidase subunit III [K02276; EC 7.1.1.9]

Modules complete in this genome:
* NADH:quinone oxidoreductase, prokaryotes (M00144)
* Succinate dehydrogenase, prokaryotes (M00149)
* Cytochrome bc1 complex respiratory unit (M00151)
* Cytochrome c oxidase, prokaryotes (M00155)
* F-type ATPase, prokaryotes and chloroplasts (M00157)
